Clusters of the STRING functional association network
Organism: Streptomyces coelicolor A3(2)

Mixed, incl. Bacterial Ig domain, transpeptidase-associated, and Tetracyclin repressor-like, C-terminal domain 16: SCO2153, SCO3346, SCO3347, SCO3349, SCO3567, SCO3568, SCO3888, SCO3902, SCO4918, SCO5375, SCO5391, SCO5457, SCO5458
Bacterial Ig domain, transpeptidase-associated, and Uncharacterised conserved protein UCP010361, membrane: SCO2153, SCO3567, SCO3568, SCO3902, SCO5457, SCO5458
Mixed, incl. Lysophospholipase activity, and Glycerophosphoryl diester phosphodiesterase family: SCO2172, SCO3078, SCO3080, SCO3975, SCO3976
Mixed, incl. Glucokinase ROK, and Glucose metabolism: SCO2125, SCO2126, SCO2127, SCO2128, SCO2129
Mixed, incl. Heterophilic cell-cell adhesion via plasma membrane cell adhesion molecules, and Amidohydrolase family: SCO4196, SCO4197, SCO4198, SCO4199, SCO4200
2-oxoacid dehydrogenase acyltransferase, catalytic domain, and Pyridine nucleotide-disulphide oxidoreductase, class I, active site: SCO1268, SCO1269, SCO1270, SCO2180, SCO2181, SCO5281
Mixed, incl. Haloacid dehalogenase-like hydrolase: SCO3000, SCO3001, SCO3002, SCO3003, SCO3004
Mixed, incl. FMN-binding split barrel, and Luciferase-like domain: SCO0773, SCO0774, SCO0775, SCO1156, SCO1360, SCO1361, SCO1447, SCO1448, SCO1452, SCO1453, SCO1662, SCO1668, SCO1669, SCO1670, SCO1671, SCO1995, SCO1997, SCO2921, SCO3035, SCO3036, SCO3037, SCO3038, SCO3040, SCO3041, SCO3313, SCO3819, SCO4295, SCO4419, SCO4420, SCO4429, SCO5310, SCO5312, SCO5313, SCO5557a, SCO6197, SCO6463, SCO6495, SCO6496, SCO7290, SCO7658
Mixed, incl. Luciferase-like domain, and F420-0 metabolic process: SCO0773, SCO0774, SCO0775, SCO1447, SCO1448, SCO1452, SCO1453, SCO1668, SCO1669, SCO1670, SCO1671, SCO2921, SCO3035, SCO3036, SCO3037, SCO3038, SCO3040, SCO3041, SCO3313, SCO4295, SCO4429, SCO5310, SCO5312, SCO5313, SCO5557a, SCO6197, SCO6463, SCO6495, SCO6496, SCO7290, SCO7658
Mixed, incl. F420-0 metabolic process, and Luciferase-like domain: SCO1668, SCO1669, SCO1670, SCO1671, SCO3035, SCO3036, SCO3037, SCO3038, SCO3040, SCO3041, SCO3313, SCO4429, SCO5310, SCO5312, SCO5313, SCO5557a, SCO6463, SCO6495, SCO6496, SCO7290
Mixed, incl. F420-0 metabolic process, and F420-dependent glucose-6-phosphate dehydrogenase-related: SCO1668, SCO1669, SCO1670, SCO1671, SCO3036, SCO3037, SCO3313, SCO4429, SCO5557a, SCO6463, SCO6495, SCO6496, SCO7290
F420-0 metabolic process, and FO synthase, subunit 2: SCO3036, SCO3037, SCO3313, SCO4429, SCO5557a
Mixed, incl. Cysteine dioxygenase type I, and Peptidoglycan recognition protein: SCO3035, SCO3038, SCO3040, SCO3041, SCO5310, SCO5312, SCO5313
Mixed, incl. 3Fe-4S ferredoxin, and F420H(2)-dependent quinone reductase: SCO0773, SCO0774, SCO0775, SCO6197, SCO7658
Rv2714-like, and Pyridoxamine 5-phosphate oxidase: SCO1156, SCO1662, SCO1995, SCO1997, SCO3819
Mixed, incl. Haloacid dehalogenase-like hydrolase, and Helicase activity: SCO4319, SCO4320, SCO4321, SCO4322, SCO4323
Mixed, incl. Protein kinase domain, and Forkhead associated domain: SCO1403, SCO1466, SCO1467, SCO1468, SCO1469, SCO1470, SCO1471, SCO1551, SCO2105, SCO2110, SCO2655, SCO2657, SCO2658, SCO2659, SCO2660, SCO2661, SCO2662, SCO2663, SCO2664, SCO2665, SCO2666, SCO2667, SCO2668, SCO2669, SCO2971, SCO2973, SCO2974, SCO2975, SCO3344, SCO3360, SCO3621, SCO3821, SCO3843, SCO3844, SCO3845, SCO3846, SCO3847, SCO3848, SCO4377, SCO4423, SCO4426, SCO4480, SCO4481, SCO4485, SCO4486, SCO4487, SCO4488, SCO4507, SCO4775, SCO4777, SCO4778, SCO4779, SCO4910, SCO4911, SCO6079, SCO7291, SCO7414, SCO7530
Serine/threonine-protein kinase, active site, and Forkhead associated domain: SCO1403, SCO1551, SCO2105, SCO2110, SCO2971, SCO2973, SCO2974, SCO2975, SCO3344, SCO3360, SCO3621, SCO3821, SCO3843, SCO3844, SCO3845, SCO3846, SCO3847, SCO3848, SCO4377, SCO4423, SCO4426, SCO4480, SCO4481, SCO4485, SCO4486, SCO4487, SCO4488, SCO4507, SCO4775, SCO4777, SCO4778, SCO4779, SCO4910, SCO4911, SCO6079, SCO7291, SCO7414, SCO7530
Serine/threonine-protein kinase, active site, and Forkhead associated domain: SCO1551, SCO2105, SCO2110, SCO2971, SCO2973, SCO2974, SCO2975, SCO3344, SCO3360, SCO3621, SCO3821, SCO3843, SCO3844, SCO3845, SCO3846, SCO3847, SCO3848, SCO4377, SCO4423, SCO4426, SCO4485, SCO4486, SCO4487, SCO4488, SCO4507, SCO4775, SCO4777, SCO4779, SCO4910, SCO4911, SCO6079, SCO7291, SCO7530
Serine/threonine-protein kinase, active site, and Forkhead associated domain: SCO1551, SCO2105, SCO2110, SCO2971, SCO2973, SCO2974, SCO2975, SCO3344, SCO3360, SCO3621, SCO3821, SCO3843, SCO3844, SCO3845, SCO3846, SCO3847, SCO3848, SCO4377, SCO4423, SCO4426, SCO4507, SCO4775, SCO4777, SCO4779, SCO6079, SCO7291, SCO7530
Serine/threonine-protein kinase, active site, and Forkhead associated domain: SCO1551, SCO2110, SCO3344, SCO3843, SCO3844, SCO3845, SCO3846, SCO3847, SCO3848, SCO4377, SCO4423, SCO4426, SCO4507, SCO4775, SCO4777, SCO4779, SCO6079, SCO7291, SCO7530
Mixed, incl. Forkhead associated domain, and PASTA: SCO2110, SCO3344, SCO3843, SCO3844, SCO3845, SCO3846, SCO3847, SCO3848, SCO4775, SCO4779, SCO6079, SCO7530
Mixed, incl. Forkhead associated domain, and PASTA: SCO3843, SCO3844, SCO3845, SCO3846, SCO3847, SCO3848
PASTA, and Protein kinase, ATP binding site: SCO2110, SCO3344, SCO4775, SCO4779, SCO7530
Mixed, incl. Protein kinase G rubredoxin domain, and Translation initiation factor activity: SCO1466, SCO1467, SCO1468, SCO1469, SCO1470, SCO1471, SCO2655, SCO2657, SCO2658, SCO2659, SCO2660, SCO2661, SCO2662, SCO2663, SCO2664, SCO2665, SCO2666, SCO2667, SCO2668, SCO2669
Mixed, incl. Protein kinase G rubredoxin domain, and Solute-binding protein family 3, conserved site: SCO1468, SCO2655, SCO2657, SCO2658, SCO2659, SCO2660, SCO2661, SCO2662, SCO2663, SCO2664, SCO2665, SCO2666, SCO2667, SCO2668, SCO2669
Mixed, incl. Protein kinase G rubredoxin domain, and Forkhead associated domain: SCO2665, SCO2666, SCO2667, SCO2668, SCO2669
Mixed, incl. Family 4 glycosyl hydrolase, and ATPase, BadF/BadG/BcrA/BcrD type: SCO2658, SCO2659, SCO2660, SCO2661, SCO2662
Cobalamin binding: SCO4800, SCO4869, SCO5400, SCO5415, SCO6832, SCO6833
Mixed, incl. DNA-binding domain, IS481-type, and Translation initiation factor activity: SCO1466, SCO1467, SCO1469, SCO1470, SCO1471
Mixed, incl. vWA-MoxR associated protein, C-terminal domain, and Serine-threonine/tyrosine-protein kinase, catalytic domain: SCO2446, SCO2447, SCO2448, SCO2449, SCO2450
Mixed, incl. Protein of unknown function DUF326, and Protein of unknown function DUF6479: SCO7237, SCO7238, SCO7239, SCO7240, SCO7241
Mixed, incl. SMAD/FHA domain superfamily: SCO4819, SCO4821, SCO4822, SCO4823, SCO4825
Mixed, incl. WD repeat, and Methylglyoxal metabolic process: SCO2244, SCO2245, SCO2247, SCO2249, SCO2250, SCO2251
Mostly uncharacterized, incl. Flavin monooxygenase FMO, and Tyrosine-specific protein phosphatases domain: SCO5294, SCO5295, SCO5296, SCO5299, SCO5300, SCO5301, SCO5302, SCO5303, SCO5304, SCO5305, SCO5306, SCO5307, SCO7468
Mixed, incl. Tyrosine-specific protein phosphatases domain, and DNA topoisomerase type I (single strand cut, ATP-independent) activity: SCO5299, SCO5300, SCO5301, SCO5302, SCO5303, SCO5305, SCO5306, SCO5307
Mostly uncharacterized, incl. CorA, cytoplasmic domain, and Patatin-like phospholipase: SCO0036, SCO0037, SCO0038, SCO0039, SCO0040, SCO0041, SCO0042, SCO1374, SCO1430, SCO1431, SCO1432, SCO1433, SCO2176, SCO2199, SCO2900, SCO3860, SCO4033, SCO4959, SCO4960, SCO4961, SCO5156, SCO5157, SCO7133, SCO7330
Mostly uncharacterized, incl. CorA, cytoplasmic domain, and Protein of unknown function DUF3618: SCO1374, SCO2176, SCO2199, SCO2900, SCO3860, SCO4033, SCO4959, SCO4960, SCO4961, SCO5156, SCO5157, SCO7133, SCO7330
Mixed, incl. Protein of unknown function DUF3618, and Serine/threonine-protein kinase, active site: SCO1374, SCO2176, SCO2199, SCO2900, SCO3860, SCO4033, SCO7133, SCO7330
Mixed, incl. Patatin-like phospholipase, and UDP-glycosyltransferase, MGT-like: SCO0036, SCO0037, SCO0038, SCO0039, SCO0040, SCO0041, SCO0042
